Organism: Homo sapiens
Category: Metabolite Pathway / Metabolic

Description:
Undeca-6,9-dienoylcarnitine is an acylcarnitine. The general role of acylcarnitines is to transport acyl-groups, organic acids and fatty acids, from the cytoplasm into the mitochondria so that they can be broken down to produce energy. As part of this process, undeca-6,9-dienoic acid is first transported into the cell via the long-chain fatty acid transport protein 1 (FATP1). Once inside the cell it undergoes a reaction to form an acyl-CoA derivative called undeca-6,9-dienoyl-CoA. This reaction is facilitated by the long-chain fatty-acid CoA ligase 1 protein, which adds a CoA moiety to appropriate acyl groups. Many acyl-CoA groups will then further react with other zwitterionic compounds such as carnitine (to form acylcarnitines) and amino acids (to form acyl amides). The carnitine needed to form acylcarnitines inside the cell is transported into the cell by the organic cation/carnitine transporter 2. In forming an acylcarnitine derivative, undeca-6,9-dienoyl-CoA reacts with L-carnitine to form undeca-6,9-dienoylcarnitine. This reaction is catalyzed by carnitine O-palmitoyltransferase. This enzyme resides in the mitochondrial outer membrane. While this reaction takes place, the undeca-6,9-dienoylcarnitine is moved into the mitochondrial intermembrane space. Following the reaction, the newly synthesized acylcarnitine is transported into the mitochondrial matrix by a mitochondrial carnitine/acylcarnitine carrier protein found in the mitochondrial inner membrane. Once in the matrix, undeca-6,9-dienoylcarnitine can react with the carnitine O-palmitoyltransferase 2 enzyme found in the mitochondrial inner membrane to once again form undeca-6,9-dienoyl-CoA and L-carnitine. Undeca-6,9-dienoyl-CoA then enters into the mitochondrial beta-oxidation pathway to form aceytl-CoA. Acetyl-CoA can go on to enter the TCA cycle, or it can react with L-carnitine to form L-acetylcarnitine in a reaction catalyzed by Carnitine O-acetyltransferase. This reaction can occur in both directions, and L-acetylcarnitine and CoA can react to form acetyl-CoA and L-carnitine in certain circumstances. Finally, acetyl-CoA in the cytosol can be catalyzed by acetyl-CoA carboxylase 1 to form malonyl-CoA, which inhibits the action of carnitine O-palmitoyltransferase 1, thereby preventing undeca-6,9-dienoylcarnitine from forming and thereby preventing it from being transported into the mitochondria.

Proteins:
Carnitine O-palmitoyltransferase 1, liver isoform (CPT1A, P50416); Long-chain fatty acid transport protein 1 (SLC27A1, Q6PCB7); Mitochondrial carnitine/acylcarnitine carrier protein (SLC25A20, O43772); Long-chain-fatty-acid--CoA ligase 1 (ACSL1, P33121); Acetyl-CoA carboxylase 1 (ACACA, Q13085); Malonyl-CoA decarboxylase, mitochondrial (MLYCD, O95822); Carnitine O-palmitoyltransferase 2, mitochondrial (CPT2, P23786); Carnitine O-acetyltransferase (CRAT, P43155); Transporter

Genes in the diagram:
SLC22A5

Compounds and other labels in the diagram:
Acetyl-CoA; Adenosine monophosphate; Adenosine triphosphate; Biotin; Carbon dioxide; Coenzyme A; Fatty Acids; L-Acetylcarnitine; L-Carnitine; Magnesium; Malonyl-CoA; Manganese; Pyrophosphate

Reactions among these elements:
1. Malonyl-CoA => Acetyl-CoA + Carbon dioxide; catalyst: Malonyl-CoA decarboxylase, mitochondrial (MLYCD)
2. Acetyl-CoA + L-Carnitine <=> L-Acetylcarnitine + Coenzyme A; catalyst: Carnitine O-acetyltransferase (CRAT)
3. L-Acetylcarnitine + L-Carnitine => Acetyl-CoA + Coenzyme A; catalyst: Carnitine O-acetyltransferase (CRAT)
4. Acetyl-CoA => Malonyl-CoA; catalyst: Acetyl-CoA carboxylase 1 (ACACA)

References:
PMID 1607358, PMID 8584017, PMID 14702039, PMID 12189492, PMID 7892212

Pathway: Acylcarnitine Undeca-6,9-dienoylcarnitine (SMP0123980, PW125436)